Organism: Panicum hallii var. hallii. Proteins placed by automatic annotation (unreviewed entries).

Member: phosphoribulokinase (EC 2.7.1.19). Genes: GQ55_7G267900 (A0A2T7CZH1), GQ55_1G351800 (A0A2T7FAV8)
  D-ribulose 5-phosphate + ATP = D-ribulose 1,5-bisphosphate + ADP + H(+) [RHEA:19365]

Pathway: Calvin cycle (carbohydrate biosynthesis) in Panicum hallii var. hallii.
